Psychrobacter_glaciei_A27_bc71_testmultiplegenomes (TheMEMOLab/SalmonMicrobialGenomeAtlas_SMGA): Porphyrin and chlorophyll metabolism
Organism: Psychrobacter glaciei
20 reactions and 16 genes.
The model file names no subsystems; reactions are grouped by the subsystem or pathway that their identifiers have in BiGG, VMH, KEGG or MetaCyc, so a group may be only a fragment of its pathway.

1. 5 aminolevulinate hydro lyase adding 5 aminolevulinate and cyclizing porphobilinogen forming (R_rxn00029), EC 4.2.1.24
   2 5-Amino-4-oxopentanoate → 2 H2O + H+ + Porphobilinogen  (cytosol)
   Genes: Psychrobacter_glaciei_A27_bc71__testmultiplegenomes.RAST.CDS.1072 or Psychrobacter_glaciei_A27_bc71__testmultiplegenomes.RAST.CDS.1073

2. porphobilinogen 4 2 carboxyethyl 3 carboxymethylpyrrol 2 ylmethyltransferase hydrolysing (R_rxn00060), EC 2.5.1.61, 4.3.1.8
   H2O + 4 Porphobilinogen → 4 Ammonium + Hydroxymethylbilane  (cytosol)
   Genes: Psychrobacter_glaciei_A27_bc71__testmultiplegenomes.RAST.CDS.293

3. Hydroxymethylbilane hydro lyasecyclizing (R_rxn02264), EC 4.2.1.75
   Hydroxymethylbilane ⇌ H2O + Uroporphyrinogen III  (cytosol)
   Genes: Psychrobacter_glaciei_A27_bc71__testmultiplegenomes.RAST.CDS.294

4. Uroporphyrinogen III carboxy lyase (R_rxn02288), EC 4.1.1.37
   4 H+ + Uroporphyrinogen III → 4 CO2 + Coproporphyrinogen III  (cytosol)
   Genes: Psychrobacter_glaciei_A27_bc71__testmultiplegenomes.RAST.CDS.2347

5. Coproporphyrinogen oxygen oxidoreductasedecarboxylating (R_rxn02303), EC 1.3.3.3
   2 H+ + O2 + Coproporphyrinogen III → 2 H2O + 2 CO2 + Protoporphyrinogen IX  (cytosol)
   Genes: Psychrobacter_glaciei_A27_bc71__testmultiplegenomes.RAST.CDS.499

6. coproporphyrinogen III S adenosyl L methionine oxidoreductasedecarboxylating (R_rxn04704), EC 1.3.98.3, 1.3.99.22
   2 S-Adenosyl-L-methionine + Coproporphyrinogen III → 2 CO2 + 2 L-Methionine + Protoporphyrinogen IX + 2 5'-Deoxyadenosine  (cytosol)
   Genes: Psychrobacter_glaciei_A27_bc71__testmultiplegenomes.RAST.CDS.117 or Psychrobacter_glaciei_A27_bc71__testmultiplegenomes.RAST.CDS.118

7. ATP cobIalamin Co beta adenosyltransferase (R_rxn01084), EC 2.5.1.17
   ATP + Cob(I)alamin → Inorganic triphosphate + Adenosylcobalamin  (cytosol)
   Genes: Psychrobacter_glaciei_A27_bc71__testmultiplegenomes.RAST.CDS.1417 or Psychrobacter_glaciei_A27_bc71__testmultiplegenomes.RAST.CDS.1284

8. S 4 Amino 5 oxopentanoate 4 5 aminomutase (R_rxn01629), EC 5.4.3.8
   5-Amino-4-oxopentanoate ⇌ L-Glutamate 1-semialdehyde  (cytosol)
   Genes: Psychrobacter_glaciei_A27_bc71__testmultiplegenomes.RAST.CDS.389

9. S Adenosyl L methionine uroporphyrin III C methyltransferase (R_rxn02056), EC 4.99.1.4
   2 H+ + Siroheme ⇌ Fe2+ + Sirohydrochlorin  (cytosol)
   Genes: Psychrobacter_glaciei_A27_bc71__testmultiplegenomes.RAST.CDS.1837

10. FeII oxygen oxidoreductase (R_rxn00056), EC 1.16.3.1
   4 H+ + O2 + 4 Fe2+ → 2 H2O + 4 Iron (Fe3+)  (cytosol)
   Genes: Psychrobacter_glaciei_A27_bc71__testmultiplegenomes.RAST.CDS.1823 or Psychrobacter_glaciei_A27_bc71__testmultiplegenomes.RAST.CDS.1822

11. protoheme ferro lyase protoporphyrin forming (R_rxn00224), EC 4.99.1.1
   Fe2+ + Protoporphyrin ⇌ 2 H+ + Protoheme  (cytosol)
   Genes: Psychrobacter_glaciei_A27_bc71__testmultiplegenomes.RAST.CDS.707

12. S Adenosyl L methionine uroporphyrin III C methyltransferase (R_rxn02774), EC 1.3.1.76
   NAD+ + Dihydrosirohydrochlorin ⇌ 2 H+ + NADH + Sirohydrochlorin  (cytosol)
   Genes: Psychrobacter_glaciei_A27_bc71__testmultiplegenomes.RAST.CDS.1837

13. Nicotinate nucleotide dimethylbenzimidazole phospho D ribosyltransferase (R_rxn02897), EC 2.4.2.21
   Nicotinate D-ribonucleotide + 5,6-Dimethylbenzimidazole → H+ + Nicotinate + N1-(5-Phospho-alpha-D-ribosyl)-5,6-dimethylbenzimidazole  (cytosol)
   Genes: unknown gene

14. R04594 (R_rxn03150), EC 3.1.3.73
   H2O + N1-(5-Phospho-alpha-D-ribosyl)-5,6-dimethylbenzimidazole → Phosphate + N1-(alpha-D-ribosyl)-5,6-dimethylbenzimidazole  (cytosol)
   Genes: Psychrobacter_glaciei_A27_bc71__testmultiplegenomes.RAST.CDS.1350

15. R05223 (R_rxn03538), EC 2.7.8.26
   N1-(alpha-D-ribosyl)-5,6-dimethylbenzimidazole + Adenosine-GDP-cobinamide → H+ + GMP + Adenosylcobalamin  (cytosol)
   Genes: unknown gene

16. Uroporphyrinogen I carboxy lyase (R_rxn03384), EC 4.1.1.37
   4 H+ + Uroporphyrinogen I(8-) → 4 CO2 + Coproporphyrinogen I  (cytosol)
   Genes: Psychrobacter_glaciei_A27_bc71__testmultiplegenomes.RAST.CDS.2347

17. ATP cobIyrinic acid a c diamide Cobeta adenosyltransferase (R_rxn03535), EC 2.5.1.17
   ATP + H+ + Cob(I)yrinate a,c diamide → Inorganic triphosphate + Adenosyl cobyrinate diamide  (cytosol)
   Genes: Psychrobacter_glaciei_A27_bc71__testmultiplegenomes.RAST.CDS.1417 or Psychrobacter_glaciei_A27_bc71__testmultiplegenomes.RAST.CDS.1284

18. ATP cobinamide Cobeta adenosyltransferase (R_rxn05029), EC 2.5.1.17
   ATP + H+ + Cobinamide → Inorganic triphosphate + Adenosyl cobinamide  (cytosol)
   Genes: Psychrobacter_glaciei_A27_bc71__testmultiplegenomes.RAST.CDS.1417 or Psychrobacter_glaciei_A27_bc71__testmultiplegenomes.RAST.CDS.1284

19. R05221 (R_rxn03536), EC 2.7.1.156
   ATP + Adenosyl cobinamide → H+ + ADP + Adenosyl cobinamide phosphate  (cytosol)
   Genes: unknown gene

20. R05222 (R_rxn03537), EC 2.7.7.62
   GTP + Adenosyl cobinamide phosphate → H+ + Diphosphate + Adenosine-GDP-cobinamide  (cytosol)
   Genes: unknown gene

Genes: Psychrobacter_glaciei_A27_bc71__testmultiplegenomes.RAST.CDS.1072, Psychrobacter_glaciei_A27_bc71__testmultiplegenomes.RAST.CDS.1073, Psychrobacter_glaciei_A27_bc71__testmultiplegenomes.RAST.CDS.1823, Psychrobacter_glaciei_A27_bc71__testmultiplegenomes.RAST.CDS.1822, Psychrobacter_glaciei_A27_bc71__testmultiplegenomes.RAST.CDS.293, Psychrobacter_glaciei_A27_bc71__testmultiplegenomes.RAST.CDS.707, Psychrobacter_glaciei_A27_bc71__testmultiplegenomes.RAST.CDS.1417, Psychrobacter_glaciei_A27_bc71__testmultiplegenomes.RAST.CDS.1284, Psychrobacter_glaciei_A27_bc71__testmultiplegenomes.RAST.CDS.389, Psychrobacter_glaciei_A27_bc71__testmultiplegenomes.RAST.CDS.1837, Psychrobacter_glaciei_A27_bc71__testmultiplegenomes.RAST.CDS.294, Psychrobacter_glaciei_A27_bc71__testmultiplegenomes.RAST.CDS.2347, Psychrobacter_glaciei_A27_bc71__testmultiplegenomes.RAST.CDS.499, Psychrobacter_glaciei_A27_bc71__testmultiplegenomes.RAST.CDS.1350, Psychrobacter_glaciei_A27_bc71__testmultiplegenomes.RAST.CDS.117, Psychrobacter_glaciei_A27_bc71__testmultiplegenomes.RAST.CDS.118